Organism: Homo sapiens

Components:
- PAK1 (Serine/threonine-protein kinase PAK 1, UniProt Q13153)
- PAK2 (Serine/threonine-protein kinase PAK 2, UniProt Q13177)
- ARHGEF7 (Rho guanine nucleotide exchange factor 7, UniProt Q14155)
- GIT2 (ARF GTPase-activating protein GIT2, UniProt Q14161)
- ARHGEF6 (Rho guanine nucleotide exchange factor 6, UniProt Q15052)
- NT5DC3 (5'-nucleotidase domain-containing protein 3, UniProt Q86UY8)
- FBXO28 (F-box only protein 28, UniProt Q9NVF7)
- GIT1 (ARF GTPase-activating protein GIT1, UniProt Q9Y2X7)

hu.MAP: huMAP3_05415.1
Evidence: machine learning method evidence used in automatic assertion (ECO:0008004)

Complex: Predicted complex ARHGEF6-ARHGEF7-FBXO28-GIT1 and others
Complex Portal accession: CPX-22951